Pathway: Exopolysaccharide biosynthesis - Phaeobacter bryozoorum
KEGG pathway pbrz00543
Organism: Phaeobacter bryozoorum (Prokaryotes > Bacteria > Alphaproteobacteria > Phaeobacter)
Genes are placed on KEGG's reference pathway by orthology. The organism may not use every step.
Only part of this genome's gene assignments is listed here.
Class: Metabolism > Glycan biosynthesis and metabolism

Extracellular polysaccharides or exopolysaccharides (EPS) are diverse macromolecules synthesized by microorganisms and secreted into the surrounding environment. Major parts of biofilms for bacterial communities are formed by exopolysaccharides, such as colonic acid, alginate, Psl polysaccharide, poly-N-acetyl-glucosamine and vibrio polysaccharide. Other examples of EPSs include amylovoran and stewartan in plant-pathogenic bacteria, as well as industrially used xanthan.

Genes:
- cysE (ACEQPH_09425): serine O-acetyltransferase [K00640; EC 2.3.1.30]
